# Wnt8b
Organism: Rattus norvegicus (translated from human by orthology)
Identifier: D3ZND6

Regulation collected from pathway and interaction resources:
Dkk1 inhibits Wnt8b [ACSN, CellChatDB-cofactors; PMID 11448771, 17804805, 22807036]
A0A8I6G4X0 inhibits Wnt8b [SPIKE; PMID 20890044]
Signalling regulators without a cited paper, each inhibits Wnt8b: A0A8J8XL70, A6HVT2, A6IW64, D3ZDG4, Igfbp4, Notum, Sost, Sostdc1 [CellChatDB-cofactors]; A6IW39, A6JHB1, Cer1, Sfrp2, Sfrp4, Wif1 [CellChatDB-cofactors, CellPhoneDB, Wang]; Frzb [CellChatDB-cofactors, CellPhoneDB]
Signalling regulators without a cited paper, each activates Wnt8b: A6HQV2, A6K9B6, Gli2 [Wang]; A6IS66, Rspo2, Rspo3, Rspo4 [CellChatDB-cofactors]; Porcn [CellChatDB-cofactors, Wang]
A6K9B6 induces transcription of Wnt8b [ExTRI, Pavlidis2021; PMID 21452227, 22235033]
Etv4 induces transcription of Wnt8b [Pavlidis2021; PMID 26656997]